Target: Ccnl2
Organism: Rattus norvegicus (translated from human by orthology)
Evidence: text mining, prediction, high-throughput screens or automatic expansion of pathway diagrams; not curated as such by hand
Identifier: A0A0H2UHQ5

Text-mined or predicted regulation:
A0A8I5ZMQ8 regulates transcription of Ccnl2 [PAZAR, DoRothEA confidence D; PMID 20219941]
E2f4 regulates transcription of Ccnl2 [PAZAR, DoRothEA confidence D; PMID 21247883]
Ets1 regulates transcription of Ccnl2 [PAZAR, DoRothEA confidence D; PMID 20019798]
Hnf4a regulates transcription of Ccnl2 [PAZAR, DoRothEA confidence D; PMID 21646355]
Transcription factors without a cited paper, each regulates transcription of Ccnl2: A6HTZ6, Nfya, Nfyb, Sp2 [ENCODE-proximal]; Egr1, Esr1 [PAZAR, DoRothEA confidence D]; Elk1, Smad5 [ReMap, DoRothEA confidence D]; Fos [ENCODE-proximal, PAZAR, DoRothEA confidence D]